A KEGG organism pathway
Organism: Pseudomonas phoenicis 1P02AnB
Derived from the reference map by orthology, which does not show that the pathway is active here.
Only part of this genome's gene assignments is listed here.

Reactions:
* 7-Methyl-3-oxo-6-octenoyl-CoA => 5-Methylhex-4-enoyl-CoA. 7-Methyl-3-oxo-6-octenoyl-CoA + CoA <=> 5-Methylhex-4-enoyl-CoA + Acetyl-CoA (R08091, EC 2.3.1.16). Catalysed by acetyl-CoA acyltransferase: fadA (AA0Z93_21300).
* 5-Methyl-3-oxo-4-hexenoyl-CoA => 3-Methylcrotonyl-CoA. 5-Methyl-3-oxo-4-hexenoyl-CoA + CoA <=> 3-Methylcrotonyl-CoA + Acetyl-CoA (R08095, EC 2.3.1.16). Catalysed by acetyl-CoA acyltransferase: fadA.

The pathway described above: Pinene, camphor and geraniol degradation - Pseudomonas phoenicis 1P02AnB
KEGG pathway pphz00907
Class: Metabolism > Metabolism of terpenoids and polyketides
